Protein biosynthesis > aminoacyl-tRNA synthetase activities > lysine-tRNA ligase
Zoysia japonica ssp. nagirizaki, MapMan bin assignment (PLAZA 5.0)

Identifier: 17.2.13
Parent bin: Protein biosynthesis > aminoacyl-tRNA synthetase activities

Genes assigned to this bin (1):
- Zjn_sc00041.1.g00530.1.cf.mkhc
